EMBL GEMs Lentibacillus amyloliquefaciens LAM0015: TCA cycle
Organism: Lentibacillus amyloliquefaciens LAM0015
3 reactions and 4 genes.
The model file names no subsystems; reactions are grouped by the subsystem or pathway that their identifiers have in BiGG, VMH, KEGG or MetaCyc, so a group may be only a fragment of its pathway.

reaction | equation | compartment | EC | gene rule | PMID
PC: Pyruvate carboxylase | ATP + Bicarbonate + Pyruvate → ADP + H+ + Oxaloacetate + Phosphate | cytosol | 6.4.1.1 | WP_068440725.1 or WP_068442317.1 | -
PDHcr: Pyruvate dehydrogenase (dihydrolipoamide dehydrogenase) reversible | NAD+ + Dihydrolipoamide → H+ + NADH + Lipoamide | cytosol | 1.8.1.4 | WP_068440695.1 or WP_068443931.1 | -
AKGDa: Oxoglutarate dehydrogenase (lipoamide) | 2-Oxoglutarate + H+ + Lipoamide ⇌ CO2 + S Succinyldihydrolipoamide | cytosol | 1.2.4.2 | - | -